Peptidyl-diphthamide biosynthesis in Plasmodium reichenowi

Class: Protein modification. Proteins placed by automatic annotation (unreviewed entries).

Member: 2-(3-amino-3-carboxypropyl)histidine synthase (EC 2.5.1.108). Genes: PRCDC_1413100 (A0A060RZ20)
  L-histidyl-[translation elongation factor 2] + S-adenosyl-L-methionine = 2-[(3S)-amino-3-carboxypropyl]-L-histidyl-[translation elongation factor 2] + S-methyl-5'-thioadenosine + H(+) [RHEA:36783]
Member: diphthine methyl ester synthase (EC 2.1.1.314). Genes: PRCDC_1008400 (A0A060RYF1)
  2-[(3S)-amino-3-carboxypropyl]-L-histidyl-[translation elongation factor 2] + 4 S-adenosyl-L-methionine = diphthine methyl ester-[translation elongation factor 2] + 4 S-adenosyl-L-homocysteine + 3 H(+) [RHEA:42652]
Other members. Genes: PRCDC_1428800 (A0A060RZG6)
